# Exopolysaccharide biosynthesis - Oerskovia sp. KBS0722
KEGG pathway oek00543
Organism: Oerskovia sp. KBS0722 (Prokaryotes > Bacteria > Actinomycetota > Oerskovia)
The steps and any description are KEGG's general ones. This genome's genes are matched to them by orthology.
Class: Metabolism > Glycan biosynthesis and metabolism

[Genes]
* FFI11_017665: undecaprenyl/decaprenyl-phosphate alpha-N-acetylglucosaminyl 1-phosphate transferase [K02851; EC 2.7.8.33, 2.7.8.35]
* cysE (FFI11_010805): serine O-acetyltransferase [K00640; EC 2.3.1.30]
